Organism: Orycteropus afer afer. Proteins placed by automatic annotation (unreviewed entries).

Member: triacylglycerol lipase (EC 3.1.1.3); hormone-sensitive lipase (EC 3.1.1.79). Genes: LIPE (A0A8B7A578)
  a triacylglycerol + H2O = a diacylglycerol + a fatty acid + H(+) [RHEA:12044]
  1-(9Z-octadecenoyl)-glycerol + H2O = glycerol + (9Z)-octadecenoate + H(+) [RHEA:38487]
  1,2,3-tri-(9Z-octadecenoyl)-glycerol + H2O = di-(9Z)-octadecenoylglycerol + (9Z)-octadecenoate + H(+) [RHEA:38575]
  2-(9Z-octadecenoyl)-glycerol + H2O = glycerol + (9Z)-octadecenoate + H(+) [RHEA:38491]
  1,2-di-(9Z-octadecenoyl)-glycerol + (9Z)-octadecenoate + H(+) = 1,2,3-tri-(9Z-octadecenoyl)-glycerol + H2O [RHEA:38379]
  2-(5Z,8Z,11Z,14Z-eicosatetraenoyl)-glycerol + H2O = glycerol + (5Z,8Z,11Z,14Z)-eicosatetraenoate + H(+) [RHEA:26132]
  a monoacylglycerol + H2O = glycerol + a fatty acid + H(+) [RHEA:15245]
  2,3-di-(9Z)-octadecenoyl-sn-glycerol + H2O = 2-(9Z-octadecenoyl)-glycerol + (9Z)-octadecenoate + H(+) [RHEA:38383]
  1,2-di-(9Z-octadecenoyl)-glycerol + H2O = 2-(9Z-octadecenoyl)-glycerol + (9Z)-octadecenoate + H(+) [RHEA:38659]
  1,2-di-(9Z-octadecenoyl)-sn-glycerol + H2O = (9Z-octadecenoyl)-glycerol + (9Z)-octadecenoate + H(+) [RHEA:39935]
  cholesteryl (9Z-octadecenoate) + H2O = cholesterol + (9Z)-octadecenoate + H(+) [RHEA:33875]
  all-trans-retinyl hexadecanoate + H2O = all-trans-retinol + hexadecanoate + H(+) [RHEA:13933]
  1,3-di-(9Z-octadecenoyl)-glycerol + H2O = 1-(9Z-octadecenoyl)-glycerol + (9Z)-octadecenoate + H(+) [RHEA:39939]
  1,2-di-(9Z-octadecenoyl)-glycerol + H2O = (9Z-octadecenoyl)-glycerol + (9Z)-octadecenoate + H(+) [RHEA:38455]
  1-O-hexadecyl-2-acetyl-sn-glycerol + H2O = 1-O-hexadecyl-sn-glycerol + acetate + H(+) [RHEA:38563]
  a diacylglycerol + H2O = a monoacylglycerol + a fatty acid + H(+) [RHEA:32731]

Pathway: triacylglycerol degradation (glycerolipid metabolism) in Orycteropus afer afer.
